Pathway: Sulfur metabolism - Paenibacillus tundrae
KEGG pathway ptun00920
Organism: Paenibacillus tundrae (Prokaryotes > Bacteria > Bacilli > Paenibacillus)
Derived from the reference map by orthology, which does not show that the pathway is active here.
Only part of this genome's gene assignments is listed here.
Class: Metabolism > Energy metabolism

Sulfur is an essential element for life and the metabolism of organic sulfur compounds plays an important role in the global sulfur cycle. Sulfur occurs in various oxidation states ranging from +6 in sulfate to -2 in sulfide (H2S). Sulfate reduction can occur in both an energy consuming assimilatory pathway and an energy producing dissimilatory pathway. The assimilatory pathway, which is found in a wide range of organisms, produces reduced sulfur compounds for the biosynthesis of S-containing amino acids and does not lead to direct excretion of sulfide. In the dissimilatory pathway, which is restricted to obligatory anaerobic bacterial and archaeal lineages, sulfate (or sulfur) is the terminal electron acceptor of the respiratory chain producing large quantities of inorganic sulfide. Both pathways start from the activation of sulfate by reaction with ATP to form adenylyl sulfate (APS). In the assimilatory pathway APS is converted to 3'-phosphoadenylyl sulfate (PAPS) and then reduced to sulfite, and sulfite is further reduced to sulfide by the assimilatory sulfite reductase. In the dissimilatory pathway APS is directly reduced to sulfite, and sulfite is further reduced to sulfide by the dissimilatory sulfite reductase. The capacity for oxidation of sulfur is quite widespread among bacteria and archaea, comprising phototrophs and chemolithoautotrophs. The SOX (sulfur-oxidation) system is a well-known sulfur oxidation pathway and is found in both photosynthetic and non-photosynthetic sulfur-oxidizing bacteria. Green sulfur bacteria and purple sulfur bacteria carry out anoxygenic photosynthesis with reduced sulfur compounds such as sulfide and elemental sulfur, as well as thiosulfate (in some species with the SOX system), as the electron donor for photoautotrophic growth. In some chemolithoautotrophic sulfur oxidizers (such as Thiobacillus denitrificans), it has been suggested that dissimilatory sulfur reduction enzymes operate in the reverse direction, forming a sulfur oxidation pathway from sulfite to APS and then to sulfate.

Assimilatory sulfate reduction, sulfate => H2S (module M00176, complete in this genome):
Step 1: Sulfate <=> Adenylyl sulfate. ATP + Sulfate <=> Diphosphate + Adenylyl sulfate (R00529, EC 2.7.7.4). Catalysed by sulfate adenylyltransferase: sat (V6W81_25470).
Step 2: Adenylyl sulfate => 3'-Phosphoadenylyl sulfate. ATP + Adenylyl sulfate <=> ADP + 3'-Phosphoadenylyl sulfate (R00509, EC 2.7.1.25). Catalysed by adenylylsulfate kinase: cysC (V6W81_08930).
Step 3: 3'-Phosphoadenylyl sulfate => Sulfite. Reaction R02021.
Step 4: Sulfite <=> Hydrogen sulfide. Hydrogen sulfide + 3 NADP+ + 3 H2O <=> Sulfite + 3 NADPH + 3 H+ (R00858, EC 1.8.1.2). Catalysed by sulfite reductase (NADPH) hemoprotein beta-component: cysI (V6W81_13000).

Cysteine biosynthesis, serine => cysteine (module M00021, complete in this genome):
Step 1: L-Serine => O-Acetyl-L-serine. L-Serine + Acetyl-CoA <=> O-Acetyl-L-serine + CoA (R00586, EC 2.3.1.30). Catalysed by serine O-acetyltransferase: cysE (V6W81_25750).
Step 2: O-Acetyl-L-serine + Hydrogen sulfide => L-Cysteine. O-Acetyl-L-serine + Hydrogen sulfide <=> L-Cysteine + Acetate (R00897, EC 2.5.1.47). Catalysed by cysteine synthase: cysK (V6W81_00335), cysK (V6W81_19365).

Further reactions:
  Thiosulfate => Sulfite. Thiosulfate + Cyanide ion <=> Sulfite + Thiocyanate (R01931, EC 2.8.1.1). Catalysed by thiosulfate/3-mercaptopyruvate sulfurtransferase: V6W81_21210.
  L-Homoserine => O-Succinyl-L-homoserine. Succinyl-CoA + L-Homoserine <=> CoA + O-Succinyl-L-homoserine (R01777, EC 2.3.1.46). Catalysed by homoserine O-succinyltransferase/O-acetyltransferase: metA (V6W81_08655).

Other genes on the map:
  cysT (V6W81_02425): sulfate/thiosulfate transport system permease protein [K02046]
  cysT (V6W81_06800): sulfate/thiosulfate transport system permease protein [K02046]
  V6W81_02420: sulfate ABC transporter substrate-binding protein [K23163]
  V6W81_06815: sulfate ABC transporter substrate-binding protein [K23163]

Modules complete in this genome:
  Cysteine biosynthesis, serine => cysteine (M00021)
  Assimilatory sulfate reduction, sulfate => H2S (M00176)
